Organism: Anisakis simplex. Proteins placed by automatic annotation (unreviewed entries).

Sub-pathway: sulfite from sulfate
Step 2 of 3: adenylyl-sulfate kinase (EC 2.7.1.25). Genes: ASIM_LOCUS19862 (A0A0M3KHL6)
  adenosine 5'-phosphosulfate + ATP = 3'-phosphoadenylyl sulfate + ADP + H(+) [RHEA:24152]

Pathway: hydrogen sulfide biosynthesis (sulfur metabolism) in Anisakis simplex.
